Organism: Winmispira thermophila DSM 6578. Proteins placed by automatic annotation (unreviewed entries).

Sub-pathway: GMP from XMP (L-Gln route)
Step 1 of 1: GMP synthase (glutamine-hydrolyzing) (EC 6.3.5.2). Genes: guaA (Spith_1028, G0GD08)
  XMP + L-glutamine + ATP + H2O = GMP + L-glutamate + AMP + diphosphate + 2 H(+) [RHEA:11680]

Pathway: GMP biosynthesis (purine metabolism) in Winmispira thermophila DSM 6578.
